Pathway: Exopolysaccharide biosynthesis - Arcobacter iocasae
KEGG pathway aie00543
Organism: Arcobacter iocasae (Prokaryotes > Bacteria > Campylobacterota > Arcobacter)
Genes are placed on KEGG's reference pathway by orthology. The organism may not use every step.
Only part of this genome's gene assignments is listed here.
Class: Metabolism > Glycan biosynthesis and metabolism

Extracellular polysaccharides or exopolysaccharides (EPS) are diverse macromolecules synthesized by microorganisms and secreted into the surrounding environment. Major parts of biofilms for bacterial communities are formed by exopolysaccharides, such as colonic acid, alginate, Psl polysaccharide, poly-N-acetyl-glucosamine and vibrio polysaccharide. Other examples of EPSs include amylovoran and stewartan in plant-pathogenic bacteria, as well as industrially used xanthan.

## Genes
cysE (LXN10_00530): serine O-acetyltransferase [K00640; EC 2.3.1.30]
